A KEGG organism pathway
Organism: Buttiauxella selenatireducens (Prokaryotes > Bacteria > Enterobacteria > Buttiauxella)
The steps and any description are KEGG's general ones. This genome's genes are matched to them by orthology.
Only part of this genome's gene assignments is listed here.

Reaction sequence 1 (genes listed for only part of it)
1. L-Glutamate => 4-Aminobutanoate. L-Glutamate <=> 4-Aminobutanoate + CO2 (R00261, EC 4.1.1.15). Catalysed by glutamate decarboxylase: RHD99_21915.
2. 4-Aminobutanoate <=> Succinate semialdehyde. 4-Aminobutanoate + 2-Oxoglutarate <=> Succinate semialdehyde + L-Glutamate (R01648, EC 2.6.1.19). Catalysed by 4-aminobutyrate aminotransferase: puuE (RHD99_10385); 4-aminobutyrate aminotransferase / (S)-3-amino-2-methylpropionate transaminase / 5-aminovalerate transaminase: gabT (RHD99_08180).
3. Succinate semialdehyde => Succinate. Reaction R00713 or R00714.

Further reactions
  L-Glutamate <=> Ammonia + 2-Oxoglutarate. L-Glutamate + NADP+ + H2O <=> 2-Oxoglutarate + Ammonia + NADPH + H+ (R00248, EC 1.4.1.13, 1.4.1.4). Catalysed by glutamate dehydrogenase (NADP+): gdhA (RHD99_18485); glutamate synthase (NADPH) large chain: gltB (RHD99_02305).
  L-Glutamine + 2-Oxoglutarate => L-Glutamate. 2 L-Glutamate + NADP+ <=> L-Glutamine + 2-Oxoglutarate + NADPH + H+ (R00114, EC 1.4.1.13). Catalysed by glutamate synthase (NADPH) large chain: gltB.
  L-Glutamate => L-Glutamine. ATP + L-Glutamate + Ammonia <=> ADP + Orthophosphate + L-Glutamine (R00253, EC 6.3.1.2). Catalysed by glutamine synthetase: glnA (RHD99_23635).
  L-Glutamine => Ammonia + L-Glutamate. L-Glutamine + H2O <=> L-Glutamate + Ammonia (R00256, EC 3.5.1.2, 6.3.5.5). Catalysed by glutaminase: glsA (RHD99_04790), glsB (RHD99_11935); carbamoyl-phosphate synthase large subunit: carB (RHD99_03350); carbamoyl-phosphate synthase small subunit: carA (RHD99_03345).
  L-Glutamine => Carbamoyl phosphate. 2 ATP + L-Glutamine + HCO3- + H2O <=> 2 ADP + Orthophosphate + L-Glutamate + Carbamoyl phosphate (R00575, EC 6.3.5.5). Catalysed by carbamoyl-phosphate synthase large subunit: carB; carbamoyl-phosphate synthase small subunit: carA.
  L-Glutamine => D-Glucosamine 6-phosphate. L-Glutamine + D-Fructose 6-phosphate <=> L-Glutamate + D-Glucosamine 6-phosphate (R00768, EC 2.6.1.16). Catalysed by glutamine---fructose-6-phosphate transaminase (isomerizing): glmS (RHD99_23850).
  L-Glutamine => 5-Phosphoribosylamine. 5-Phosphoribosylamine + Diphosphate + L-Glutamate <=> L-Glutamine + 5-Phospho-alpha-D-ribose 1-diphosphate + H2O (R01072, EC 2.4.2.14). Catalysed by amidophosphoribosyltransferase: purF (RHD99_06780).
  (S)-1-Pyrroline-5-carboxylate <=> L-Glutamate. (S)-1-Pyrroline-5-carboxylate + NAD+ + 2 H2O <=> L-Glutamate + NADH + H+ (R00707, EC 1.2.1.88). Catalysed by RHH-type transcriptional regulator, proline utilization regulon repressor / proline dehydrogenase / delta 1-pyrroline-5-carboxylate dehydrogenase: putA (RHD99_15745).
  (S)-1-Pyrroline-5-carboxylate <=> L-Glutamate. (S)-1-Pyrroline-5-carboxylate + NADP+ + 2 H2O <=> L-Glutamate + NADPH + H+ (R00708, EC 1.2.1.88). Catalysed by RHH-type transcriptional regulator, proline utilization regulon repressor / proline dehydrogenase / delta 1-pyrroline-5-carboxylate dehydrogenase: putA.
  L-Alanine <=> Pyruvate. L-Alanine + 2-Oxoglutarate <=> Pyruvate + L-Glutamate (R00258, EC 2.6.1.2). Catalysed by alanine-synthesizing transaminase: alaA (RHD99_06885).
  L-Aspartate => Oxaloacetate. L-Aspartate + H2O + Oxygen <=> Oxaloacetate + Ammonia + Hydrogen peroxide (R00357, EC 1.4.3.16). Catalysed by L-aspartate oxidase: nadB (RHD99_05290).
  L-Aspartate => L-Asparagine. ATP + L-Aspartate + Ammonia <=> AMP + Diphosphate + L-Asparagine (R00483, EC 6.3.1.1). Catalysed by aspartate--ammonia ligase: asnA (RHD99_23775).
  L-Asparagine => L-Aspartate. L-Asparagine + H2O <=> L-Aspartate + Ammonia (R00485, EC 3.5.1.1). Catalysed by L-asparaginase / beta-aspartyl-peptidase: iaaA (RHD99_07560).
  L-Aspartate => Fumarate. L-Aspartate <=> Fumarate + Ammonia (R00490, EC 4.3.1.1). Catalysed by aspartate ammonia-lyase: aspA (RHD99_21605).
  L-Aspartate <=> L-Asparagine. ATP + L-Aspartate + L-Glutamine + H2O <=> AMP + Diphosphate + L-Asparagine + L-Glutamate (R00578, EC 6.3.5.4). Catalysed by asparagine synthase (glutamine-hydrolysing): asnB (RHD99_17620).
  L-Aspartate => N6-(1,2-Dicarboxyethyl)-AMP. GTP + IMP + L-Aspartate <=> GDP + Orthophosphate + N6-(1,2-Dicarboxyethyl)-AMP (R01135, EC 6.3.4.4). Catalysed by adenylosuccinate synthase: RHD99_21425.
  N6-(1,2-Dicarboxyethyl)-AMP => Fumarate. N6-(1,2-Dicarboxyethyl)-AMP <=> Fumarate + AMP (R01083, EC 4.3.2.2). Catalysed by adenylosuccinate lyase: RHD99_00435.
  L-Aspartate => N-Carbamoyl-L-aspartate. Carbamoyl phosphate + L-Aspartate <=> Orthophosphate + N-Carbamoyl-L-aspartate (R01397, EC 2.1.3.2). Catalysed by aspartate carbamoyltransferase catalytic subunit: pyrB (RHD99_02655); aspartate carbamoyltransferase regulatory subunit: pyrI (RHD99_02650).
  L-Aspartate => N-(L-Arginino)succinate. ATP + L-Citrulline + L-Aspartate <=> AMP + Diphosphate + N-(L-Arginino)succinate (R01954, EC 6.3.4.5). Catalysed by argininosuccinate synthase: RHD99_23160.
  N-(L-Arginino)succinate => Fumarate. N-(L-Arginino)succinate <=> Fumarate + L-Arginine (R01086, EC 4.3.2.1). Catalysed by argininosuccinate lyase: argH (RHD99_23155).

The pathway described above: Alanine, aspartate and glutamate metabolism - Buttiauxella selenatireducens
KEGG pathway bsel00250
Class: Metabolism > Amino acid metabolism
